L-arginine biosynthesis in Tenacibaculum gallaicum

Class: Amino-acid biosynthesis. Proteins placed by automatic annotation (unreviewed entries).

Sub-pathway: N(2)-acetyl-L-ornithine from L-glutamate
Step 2 of 4: acetylglutamate kinase (EC 2.7.2.8). Genes: argB (C7448_11150, A0A3E0HFM3)
  N-acetyl-L-glutamate + ATP = N-acetyl-L-glutamyl 5-phosphate + ADP [RHEA:14629]
Step 3 of 4: N-acetyl-gamma-glutamyl-phosphate reductase (EC 1.2.1.38). Genes: argC (C7448_11146, A0A3E0HFP6)
  N-acetyl-L-glutamate 5-semialdehyde + phosphate + NADP(+) = N-acetyl-L-glutamyl 5-phosphate + NADPH + H(+) [RHEA:21588]

Sub-pathway: carbamoyl phosphate from bicarbonate
Step 1 of 1: carbamoyl-phosphate synthase (glutamine-hydrolyzing) (EC 6.3.5.5). Genes: carA (C7448_102328, A0A3E0I7T2)
  hydrogencarbonate + L-glutamine + 2 ATP + H2O = carbamoyl phosphate + L-glutamate + 2 ADP + phosphate + 2 H(+) [RHEA:18633]
  L-glutamine + H2O = L-glutamate + NH4(+) [RHEA:15889]

Sub-pathway: L-arginine from L-ornithine and carbamoyl phosphate
Step 3 of 3: argininosuccinate lyase (EC 4.3.2.1). Genes: C7448_11152 (A0A3E0HFF0)
  2-(N(omega)-L-arginino)succinate = fumarate + L-arginine [RHEA:24020]

Not placed at a step:
Member: N-succinylornithine carbamoyltransferase (EC 2.1.3.11). Genes: argF' (C7448_11149, A0A3E0HG05)
  N(2)-succinyl-L-ornithine + carbamoyl phosphate = N(2)-succinyl-L-citrulline + phosphate + H(+) [RHEA:25884]
Other members. Genes: C7448_11145 (A0A3E0HFI5)
